# Photosynthesis > photophosphorylation > cytochrome b6/f complex > assembly > CCB cytochrome b6 maturation system (system IV) > assembly factor (CCB4)

Organism: Asparagus officinalis
Source: MapMan bin assignment (PLAZA 5.0)

Genes assigned to this bin (1):
- evm.TU.AsparagusV1_03.3121.V1.1

Identifier: 1.1.2.9.1.4
Parent bin: Photosynthesis > photophosphorylation > cytochrome b6/f complex > assembly > CCB cytochrome b6 maturation system (system IV)
